A KEGG organism pathway
Organism: Silurus meridionalis (southern catfish) (Eukaryotes > Animals > Fishes > Siluriformes)
Derived from the reference map by orthology, which does not show that the pathway is active here.

Reactions
  3-Methyl-2-oxobutanoic acid => L-Valine. L-Valine + 2-Oxoglutarate <=> 3-Methyl-2-oxobutanoic acid + L-Glutamate (R01214, EC 2.6.1.42). Catalysed by branched-chain amino acid aminotransferase: bcat2 (124396732), bcat1 (124401022).
  (S)-3-Methyl-2-oxopentanoic acid => L-Isoleucine. L-Isoleucine + 2-Oxoglutarate <=> (S)-3-Methyl-2-oxopentanoic acid + L-Glutamate (R02199, EC 2.6.1.42). Catalysed by branched-chain amino acid aminotransferase: bcat2, bcat1.
  L-Threonine => 2-Oxobutanoate. L-Threonine <=> 2-Oxobutanoate + Ammonia (R00996, EC 4.3.1.19). Catalysed by threonine dehydratase: 124395227; L-serine/L-threonine ammonia-lyase: 124381026, sdsl (124390492).
  L-Leucine <=> 4-Methyl-2-oxopentanoate. L-Leucine + 2-Oxoglutarate <=> 4-Methyl-2-oxopentanoate + L-Glutamate (R01090, EC 2.6.1.42). Catalysed by branched-chain amino acid aminotransferase: bcat2, bcat1.

The pathway described above: Valine, leucine and isoleucine biosynthesis - Silurus meridionalis (southern catfish)
KEGG pathway smeo00290
Class: Metabolism > Amino acid metabolism
